Protein translocation > nucleus > nucleocytoplasmic transport > nuclear pore complex (NPC) > inner ring > scaffold nucleoporin (NUP205)
Brachypodium distachyon, MapMan bin assignment (PLAZA 5.0)

Identifier: 23.5.1.1.2.1
Parent bin: Protein translocation > nucleus > nucleocytoplasmic transport > nuclear pore complex (NPC) > inner ring

Genes assigned to this bin (1):
- LOC100830829 (nuclear pore complex protein NUP205)
